Sec pathway in Wolbachia wRi

Genome GCF_000022285.1 (Alphaproteobacteria); 7 of 9 orthologous groups present.

- SecA, Preprotein translocase subunit SecA (COG0653): WRI_RS01800 (WP_012673145.1, 886 aa)
- SecB, Preprotein translocase subunit SecB (COG1952): WRI_RS00735 (WP_006279761.1, 167 aa)
- SecE, Preprotein translocase subunit SecE (COG0690): WRI_RS00090 (WP_022626186.1, 66 aa)
- SecY, Preprotein translocase subunit SecY (COG0201): WRI_RS02495 (WP_010962747.1, 442 aa)
- Srp, Signal recognition particle GTPase Srp/Ffh (COG0541): WRI_RS05605 (WP_012673360.1, 447 aa)
- FtsY, Signal recognition particle GTPase FtsY (COG0552): WRI_RS04290 (WP_007548850.1, 303 aa)
- YidC, Membrane protein insertase Oxa1/YidC/SpoIIIJ (COG0706): WRI_RS01090 (WP_012673097.1, 566 aa)
Not found in this genome: SecG (COG1314), Oxa1 (COG1422)
